TRNA-queuosine biosynthesis in Enteractinococcus coprophilus

Class: tRNA modification. Proteins placed by automatic annotation (unreviewed entries).

Member: tRNA-guanosine(34) preQ1 transglycosylase (EC 2.4.2.29). Genes: tgt (FB556_1968, A0A543AFZ6)
  7-aminomethyl-7-carbaguanine + guanosine(34) in tRNA = 7-aminomethyl-7-carbaguanosine(34) in tRNA + guanine [RHEA:24104]
